Cofactor and Prosthetic Group Biosynthesis in Janthinobacterium sp. B9-8
Subsystem of KBase model GCF_000969645.2, a genome-scale metabolic model of Janthinobacterium sp. B9-8. It holds 5 reactions and 5 genes.
The model file names no subsystems; reactions are grouped by the subsystem or pathway that their identifiers have in BiGG, VMH, KEGG or MetaCyc, so a group may be only a fragment of its pathway.

reaction | equation | compartment | EC | gene rule | PMID
rxn08180_c0: Biotin synthase | S-Adenosyl-L-methionine + S + Dethiobiotin -> L-Methionine + H+ + BIOT + 5'-Deoxyadenosine | cytosol | 2.8.1.6 | VN23_RS04490 | -
rxn05293_c0: 2C-methyl-D-erythritol 2,4 cyclodiphosphate dehydratase | NADH + H+ + 2-C-methyl-D-erythritol2-4-cyclodiphosphate -> H2O + NAD + 1-Hydroxy-2-methyl-2-butenyl 4-diphosphate | cytosol | - | VN23_RS04625 | -
rxn09310_c0: thiazole phosphate synthesis | ATP + L-Tyrosine + L-Cysteine + 1-deoxy-D-xylulose5-phosphate -> H2O + CO2 + PPi + AMP + L-Alanine + 2 H+ + 4-Methyl-5--2-phosphoethyl-thiazole + 4-Hydroxy-benzylalcohol | cytosol | - | VN23_RS13730 and VN23_RS01505 and VN23_RS01510 | -
rxn08131_c0: 4-amino-2-methyl-5-phosphomethylpyrimidine synthetase | H2O + NAD + AIR -> NADH + 2 Formate + 4 H+ + 4-Amino-5-phosphomethyl-2-methylpyrimidine | cytosol | - | - | -
rxn10094_c0: S-adenosylmethione:2-demethylmenaquinone methyltransferase | S-Adenosyl-L-methionine + 2-Demethylmenaquinone 8 -> S-Adenosyl-homocysteine + H+ + Menaquinone 8 | cytosol | - | - | -

Genes: VN23_RS04490, VN23_RS04625, VN23_RS13730, VN23_RS01505, VN23_RS01510